Pyridoxal 5'-phosphate biosynthesis in Fusarium ambrosium

Class: Cofactor biosynthesis. Proteins placed by automatic annotation (unreviewed entries).

Member: pyridoxal 5'-phosphate synthase (glutamine hydrolyzing) (EC 4.3.3.6). Genes: CDV31_010799 (A0A428TL23)
  aldehydo-D-ribose 5-phosphate + D-glyceraldehyde 3-phosphate + L-glutamine = pyridoxal 5'-phosphate + L-glutamate + phosphate + 3 H2O + H(+) [RHEA:31507]
